Organism: Desulfitobacterium chlororespirans DSM 11544. Proteins placed by automatic annotation (unreviewed entries).

Other members. Genes: lspA (SAMN02745215_03641, A0A1M7UEP7)

Pathway: lipoprotein biosynthesis (signal peptide cleavage) (protein modification) in Desulfitobacterium chlororespirans DSM 11544.
